One subsystem of EMBL GEMs Inquilinus limosus, a genome-scale metabolic model of Inquilinus limosus: 23 reactions and 25 genes.
The model file names no subsystems; reactions are grouped by the subsystem or pathway that their identifiers have in BiGG, VMH, KEGG or MetaCyc, so a group may be only a fragment of its pathway.

- H2O + Two disacharide linked murein units, tripeptide crosslinked tetrapeptide (A2pm->D-ala) (middle of chain) → Two linked disacharide tetrapeptide and tripeptide murein units (uncrosslinked, middle of chain) in the periplasm. Murein D,D-endopeptidase (murein3px4p) (periplasm), encoded by WP_088150484.1 or WP_088156771.1.
- Two linked disacharide tetrapeptide and tripeptide murein units (uncrosslinked, middle of chain) → N-Acetyl-D-glucosamine(anhydrous)N-Acetylmuramyl-tripeptide + N-Acetyl-D-glucosamine(anhydrous)N-Acetylmuramyl-tetrapeptide in the periplasm. Murein lytic transglycosylase (murein4p3p) (periplasm), encoded by WP_088149894.1 or WP_088150524.1 or WP_088151932.1 or WP_088153565.1 or WP_088156299.1.
- N-Acetyl-D-glucosamine(anhydrous)N-Acetylmuramyl-tripeptide + H2O → L-alanine-D-glutamate-meso-2,6-diaminoheptanedioate + N-Acetyl-D-glucosamine(anhydrous)N-Acetylmuramic acid in the periplasm. N-Acetyl-D-glucosamine(anhydrous)N-Acetylmuramyl-tripeptide amidase (periplasm), no gene assigned.
- ATP [cytosol] + H2O [cytosol] + L-alanine-D-glutamate-meso-2,6-diaminoheptanedioate [periplasm] → L-alanine-D-glutamate-meso-2,6-diaminoheptanedioate [cytosol] + ADP [cytosol] + H+ [cytosol] + Phosphate [cytosol]. Tripeptide (LalaDgluMdap) transport via ABC system (periplasm), encoded by (WP_088152504.1 and WP_088152505.1 and WP_088152506.1 and WP_088152507.1 and WP_088152718.1) or (WP_088152504.1 and WP_088152505.1 and WP_088152506.1 and WP_088152507.1 and WP_088152948.1).
- L-alanine-D-glutamate-meso-2,6-diaminoheptanedioate + H2O → Meso-2,6-Diaminoheptanedioate + L-alanine-D-glutamate in the cytosol. L-alanyl-gamma-D-glutamyl-meso-diaminopimelate hydrolase, no gene assigned.
- L-alanine-D-glutamate ⇌ L-alanine-L-glutamate in the cytosol. L-alanyl-gamma-glutamate epimerase (EC 5.1.1.20), encoded by WP_088158009.1.
- L-alanine-L-glutamate + H2O → L-Alanine + L-Glutamate in the cytosol. L-alanyl-gamma-L-glutamate peptidase (EC 3.4.13.18), no gene assigned.
- N-Acetyl-D-glucosamine(anhydrous)N-Acetylmuramyl-tetrapeptide + H2O → L-alanine-D-glutamate-meso-2,6-diaminoheptanedioate-D-alanine + N-Acetyl-D-glucosamine(anhydrous)N-Acetylmuramic acid in the periplasm. N-Acetyl-D-glucosamine(anhydrous)N-Acetylmuramyl-tetrapeptide amidase (periplasm), no gene assigned.
- ATP [cytosol] + H2O [cytosol] + L-alanine-D-glutamate-meso-2,6-diaminoheptanedioate-D-alanine [periplasm] → L-alanine-D-glutamate-meso-2,6-diaminoheptanedioate-D-alanine [cytosol] + ADP [cytosol] + H+ [cytosol] + Phosphate [cytosol]. Tetrapeptide (LalaDgluMdapDala) transport via ABC system (periplasm), encoded by WP_088152504.1 and WP_088152505.1 and WP_088152506.1 and WP_088152507.1 and WP_088152509.1.
- L-alanine-D-glutamate-meso-2,6-diaminoheptanedioate-D-alanine + H2O → L-alanine-D-glutamate-meso-2,6-diaminoheptanedioate + D-Alanine in the cytosol. Tetrapeptide L,D-carboxypeptidase, no gene assigned.
- N-Acetyl-D-glucosamine(anhydrous)N-Acetylmuramyl-tetrapeptide [periplasm] + H+ [periplasm] → N-Acetyl-D-glucosamine(anhydrous)N-Acetylmuramyl-tetrapeptide [cytosol] + H+ [cytosol]. GlcNAc-anhMurNAc tetrapeptide transport in via proton symport (periplasm), no gene assigned.
- N-Acetyl-D-glucosamine(anhydrous)N-Acetylmuramyl-tetrapeptide + H2O → L-alanine-D-glutamate-meso-2,6-diaminoheptanedioate-D-alanine + N-Acetyl-D-glucosamine(anhydrous)N-Acetylmuramic acid in the cytosol. N-Acetyl-D-glucosamine(anhydrous)N-Acetylmuramyl-tetrapeptide amidase, no gene assigned.
- N-Acetyl-D-glucosamine(anhydrous)N-Acetylmuramic acid + H2O → N-Acetyl-D-glucosamine + 1,6-anhydrous-N-Acetylmuramate in the cytosol. N-Acetyl-D-glucosamine(anhydrous)N-Acetylmuramyl beta -1,4-N-acetylglucosaminidase, encoded by WP_088156032.1 or WP_088157628.1.
- N-Acetyl-D-glucosamine + ATP → N-Acetyl-D-glucosamine 6-phosphate + ADP + H+ in the cytosol. N-acetylglucosamine kinase (EC 2.7.1.59), no gene assigned.
- 1,6-anhydrous-N-Acetylmuramate + ATP + H2O → N-acetylmuramate 6-phosphate + ADP + H+ in the cytosol. 1,6-anhydrous-N-Acetylmuramate kinase, encoded by WP_088152349.1.
- H2O + Two disacharide linked murein units, pentapeptide crosslinked tetrapeptide (A2pm->D-ala) (middle of chain) → Two linked disacharide pentapeptide and tetrapeptide murein units (uncrosslinked, middle of chain) in the periplasm. Murein D,D-endopeptidase (murein5px4p) (periplasm), encoded by WP_088150484.1 or WP_088156771.1.
- H2O + Three disacharide linked murein units (tetrapeptide crosslinked tetrapeptide (A2pm->D-ala) & tetrapeptide corsslinked tetrapeptide (A2pm->D-ala)) (middle of chain) → Three disacharide linked murein units (tetrapeptide crosslinked tetrapeptide (A2pm->D-ala), one uncrosslinked tetrapaptide) (middle of chain) in the periplasm. Murein D,D-endopeptidase (murein4px4px4p) (periplasm), encoded by WP_088150484.1 or WP_088156771.1.
- Three disacharide linked murein units (tetrapeptide crosslinked tetrapeptide (A2pm->D-ala), one uncrosslinked tetrapaptide) (middle of chain) → N-Acetyl-D-glucosamine(anhydrous)N-Acetylmuramyl-tetrapeptide + Two disacharide linked murein units, tetrapeptide corsslinked tetrapeptide (A2pm->D-ala) (middle of chain) in the periplasm. Murein lytic transglycosylase (murein4px4p4p) (periplasm), encoded by WP_088149894.1 or WP_088150524.1 or WP_088151932.1 or WP_088153565.1 or WP_088156299.1.
- H2O + Two disacharide linked murein units, tetrapeptide corsslinked tetrapeptide (A2pm->D-ala) (middle of chain) → Two linked disacharide tetrapeptide murein units (uncrosslinked, middle of chain) in the periplasm. Murein D,D-endopeptidase (murein4px4p) (periplasm), encoded by WP_088150484.1 or WP_088156771.1.
- Two linked disacharide tetrapeptide murein units (uncrosslinked, middle of chain) → 2 N-Acetyl-D-glucosamine(anhydrous)N-Acetylmuramyl-tetrapeptide in the periplasm. Murein lytic transglycosylase (murein4p4p) (periplasm), encoded by WP_088149894.1 or WP_088150524.1 or WP_088151932.1 or WP_088153565.1 or WP_088156299.1.
- H2O + Two disacharide linked murein units, tripeptide crosslinked tripeptide (A2pm->A2pm) (middle of chain) → Two linked disacharide tripeptide murein units (uncrosslinked, middle of chain) in the periplasm. Murein L,D-endopeptidase (murein3px3p) (periplasm), encoded by WP_088150809.1 or WP_088150810.1 or WP_088150836.1 or WP_088152481.1 or WP_088152747.1 or WP_088154384.1 or WP_088156129.1.
- Two linked disacharide tripeptide murein units (uncrosslinked, middle of chain) → 2 N-Acetyl-D-glucosamine(anhydrous)N-Acetylmuramyl-tripeptide in the periplasm. Murein lytic transglycosylase (murein3p3p) (periplasm), encoded by WP_088149894.1 or WP_088150524.1 or WP_088151932.1 or WP_088153565.1 or WP_088156299.1.
- H2O + Two disacharide linked murein units, pentapeptide corsslinked tripeptide (A2pm->A2pm) (middle of chain) → Two linked disacharide pentapeptide and tripeptide murein units (uncrosslinked, middle of chain) in the periplasm. Murein L,D-endopeptidase (murein5px3p) (periplasm), encoded by WP_088150809.1 or WP_088150810.1 or WP_088150836.1 or WP_088152481.1 or WP_088152747.1 or WP_088154384.1 or WP_088156129.1.

Genes: WP_088152504.1, WP_088152505.1, WP_088152506.1, WP_088152507.1, WP_088152718.1, WP_088152948.1, WP_088152509.1, WP_088156032.1, WP_088157628.1, WP_088158009.1, WP_088152349.1, WP_088150484.1, WP_088156771.1, WP_088150809.1, WP_088150810.1, WP_088150836.1, WP_088152481.1, WP_088152747.1, WP_088154384.1, WP_088156129.1, WP_088149894.1, WP_088150524.1, WP_088151932.1, WP_088153565.1, WP_088156299.1

Subsystem: Murein Recycling